Carotenoid biosynthesis - Candidatus Solibacter usitatus
KEGG pathway sus00906
Organism: Candidatus Solibacter usitatus (Prokaryotes > Bacteria > Acidobacteriota > Solibacter)
Projected from a reference pathway through KEGG orthologs, so not all of it need apply to this organism.
Class: Metabolism > Metabolism of terpenoids and polyketides

Reactions:
  Geranylgeranyl diphosphate => Prephytoene diphosphate. 2 Geranylgeranyl diphosphate <=> Diphosphate + Prephytoene diphosphate (R02065, EC 2.5.1.32). Catalysed by 15-cis-phytoene synthase: Acid_1266.
  Prephytoene diphosphate => 15-cis-Phytoene. Prephytoene diphosphate <=> Diphosphate + 15-cis-Phytoene (R04218, EC 2.5.1.32). Catalysed by 15-cis-phytoene synthase: Acid_1266.
  Prephytoene diphosphate => 15-cis-Phytoene. Prephytoene diphosphate <=> all-trans-Phytoene + Diphosphate (R07270, EC 2.5.1.32). Catalysed by 15-cis-phytoene synthase: Acid_1266.
